AGORA2 Streptomyces massiliensis AP10: Lysine metabolism
Organism: Streptomyces massiliensis AP10
6 reactions and 5 genes.

- L-2-Amino-6-oxopimelate → H2O + H+ + 2,3,4,5-Tetrahydrodipicolinate in the cytosol. L-2-Amino-6-oxopimelate conversion to 2,3,4,5-Tetrahydrodipicolinate (spontaneous), no gene assigned.
- H2O + Succinyl-CoA + 2,3,4,5-Tetrahydrodipicolinate → CoA + N-Succinyl-2-L-amino-6-oxoheptanedioate in the cytosol. tetrahydrodipicolinate succinylase (EC 2.3.1.117), encoded by Streptomyces_massiliensis_AP10.RAST.CDS.3220.
- H2O + N-Succinyl-LL-2,6-diaminoheptanedioate → LL-2,6-Diaminoheptanedioate + Succinate in the cytosol. succinyl-diaminopimelate desuccinylase (EC 3.5.1.18), encoded by Streptomyces_massiliensis_AP10.RAST.CDS.4473.
- LL-2,6-Diaminoheptanedioate ⇌ meso-2,6-Diaminoheptanedioate in the cytosol. diaminopimelate epimerase (EC 5.1.1.7), encoded by Streptomyces_massiliensis_AP10.RAST.CDS.1954.
- meso-2,6-Diaminoheptanedioate + H+ → CO2 + L-lysine in the cytosol. diaminopimelate decarboxylase (EC 4.1.1.20), encoded by Streptomyces_massiliensis_AP10.RAST.CDS.1412.
- H+ + L-lysine → 1,5-Diaminopentane + CO2 in the cytosol. lysine decarboxylase (EC 4.1.1.18), encoded by Streptomyces_massiliensis_AP10.RAST.CDS.3546.

Genes: Streptomyces_massiliensis_AP10.RAST.CDS.1412, Streptomyces_massiliensis_AP10.RAST.CDS.1954, Streptomyces_massiliensis_AP10.RAST.CDS.3546, Streptomyces_massiliensis_AP10.RAST.CDS.4473, Streptomyces_massiliensis_AP10.RAST.CDS.3220